Pathway: Tryptophan metabolism - Finegoldia magna
KEGG pathway fma00380
Organism: Finegoldia magna (Prokaryotes > Bacteria > other Bacillota > Finegoldia)
Genes are placed on KEGG's reference pathway by orthology. The organism may not use every step.
Class: Metabolism > Amino acid metabolism

Reactions:
- Indole-3-acetaldehyde => Indole-3-acetate. Indole-3-acetaldehyde + NAD+ + H2O <=> Indole-3-acetate + NADH + H+ (R02678, EC 1.2.1.3). Catalysed by aldehyde dehydrogenase (NAD+): FMG_1327.
- 2-Oxoadipate => Glutaryl-CoA. 2-Oxoadipate + CoA + NAD+ <=> Glutaryl-CoA + CO2 + NADH + H+ (R01933, EC 1.2.1.-). Catalysed by dihydrolipoyl dehydrogenase: FMG_0466.
- 5-Hydroxyindoleacetaldehyde => 5-Hydroxyindoleacetate. 5-Hydroxyindoleacetaldehyde + NAD+ + H2O <=> 5-Hydroxyindoleacetate + H+ + NADH (R04903, EC 1.2.1.3). Catalysed by aldehyde dehydrogenase (NAD+): FMG_1327.
